LPS core biosynthesis in Aquitalea aquatica

Class: Bacterial outer membrane biogenesis. Proteins placed by automatic annotation (unreviewed entries).

Member: lipid IVA 3-deoxy-D-manno-octulosonic acid transferase (EC 2.4.99.12). Genes: waaA (H2Z84_07820, A0A838Y6U8)
  lipid IVA (E. coli) + CMP-3-deoxy-beta-D-manno-octulosonate = alpha-Kdo-(2->6)-lipid IVA (E. coli) + CMP + H(+) [RHEA:28066]
